A KEGG organism pathway
Organism: Leptotrichia buccalis (Prokaryotes > Bacteria > Fusobacteriota > Leptotrichia)
Derived from the reference map by orthology, which does not show that the pathway is active here.

Reaction sequence 1:
(1) Acetyl-CoA <=> Acetyl phosphate. Acetyl-CoA + Orthophosphate <=> CoA + Acetyl phosphate (R00230, EC 2.3.1.8). Catalysed by phosphate acetyltransferase: Lebu_0327.
(2) Acetyl phosphate <=> Acetate. ATP + Acetate <=> ADP + Acetyl phosphate (R00315, EC 2.7.2.1). Catalysed by acetate kinase: Lebu_0328.

Further reactions:
- L-Glutamate => 2-Oxoglutarate. L-Glutamate + NAD+ + H2O <=> 2-Oxoglutarate + Ammonia + NADH + H+ (R00243, EC 1.4.1.2). Catalysed by glutamate dehydrogenase: Lebu_2184.

Name of this pathway: Taurine and hypotaurine metabolism - Leptotrichia buccalis
KEGG pathway lba00430
Class: Metabolism > Metabolism of other amino acids

Modules complete in this genome:
- Phosphate acetyltransferase-acetate kinase pathway, acetyl-CoA => acetate (M00579)
